(R)-pantothenate biosynthesis in Acetobacter orleanensis

Class: Cofactor biosynthesis. Proteins placed by automatic annotation (unreviewed entries).

Sub-pathway: (R)-pantoate from 3-methyl-2-oxobutanoate
Step 1 of 2: 3-methyl-2-oxobutanoate hydroxymethyltransferase (EC 2.1.2.11). Genes: panB (AOR01nite_04670, A0A4Y3TM00)
  (6R)-5,10-methylene-5,6,7,8-tetrahydrofolate + 3-methyl-2-oxobutanoate + H2O = 2-dehydropantoate + (6S)-5,6,7,8-tetrahydrofolate [RHEA:11824]

Sub-pathway: (R)-pantothenate from (R)-pantoate and beta-alanine
Step 1 of 1: pantoate--beta-alanine ligase (AMP-forming) (EC 6.3.2.1). Genes: panC (AOR01nite_13520, A0A4Y3TPZ7)
  (R)-pantoate + beta-alanine + ATP = (R)-pantothenate + AMP + diphosphate + H(+) [RHEA:10912]
